Carbohydrate-active enzymes of one genome, by CAZy family (locus or protein name [GenBank protein]).
Glycoside Hydrolases (GH) in 67 proteins; GlycosylTransferases (GT) in 48 proteins; Polysaccharide Lyases (PL) in 4 proteins; Carbohydrate Esterases (CE) in 4 proteins; Auxiliary Activitys (AA) in 1 proteins; Carbohydrate-Binding Modules (CBM) in 14 proteins

GH1
  LO739_18045 [UFM68712.1]
  LO739_16370 [UFM68407.1]
  LO739_00195 [UFM69654.1]
  LO739_18465 [UFM68790.1]
  LO739_18675 (BglA) [UFM68830.1]
  LO739_15180 (AscB) [UFM68185.1]
GH1+GT4
  LO739_10795 [UFM71640.1]
GH2
  LO739_05220 [UFM70592.1]
  LO739_12035 [UFM67604.1]
GH3
  LO739_15135 (BglX) [UFM68176.1]
  LO739_08560 (NagZ) [UFM71216.1]
GH4
  LO739_09250 [UFM71351.1]
  LO739_16535 [UFM68438.1]
GH8
  LO739_19575 [UFM68996.1]
GH13
  LO739_14360 (AmyA) [UFM68032.1]
  LO739_02150 (TreC) [UFM70020.1]
  LO739_00655 [UFM69743.1]
  LO739_12460 [UFM67684.1]
  LO739_10845 (TreY) [UFM71649.1]
  LO739_23910 [UFM72008.1]
GH15
  LO739_11845 [UFM67570.1]
GH18+CBM5+CBM5
  LO739_07270 [UFM70979.1]
GH19
  LO739_08800 [UFM71263.1]
GH20
  LO739_02170 [UFM70023.1]
GH23
  LO739_13510 (EmtA) [UFM67876.1]
  LO739_07275 (IagB) [UFM70980.1]
  LO739_18910 (MltC) [UFM68875.1]
  LO739_16670 (MltF) [UFM68465.1]
  LO739_02970 (SltY) [UFM70167.1]
  LO739_24235 [UFM72113.1]
GH23+CBM50+CBM50
  LO739_04045 (MltD) [UFM70369.1]
GH24
  LO739_12860 [UFM71829.1]
  LO739_04370 [UFM70426.1]
GH31
  LO739_00310 (YicI) [UFM69676.1]
  LO739_22585 [UFM69554.1]
GH33
  LO739_10570 [UFM71598.1]
GH36
  LO739_22445 [UFM69528.1]
GH37
  LO739_21575 [UFM69374.1]
GH38
  LO739_06365 (MngB) [UFM70807.1]
GH42
  LO739_13310 [UFM67839.1]
GH43
  LO739_03580 [UFM70283.1]
GH43+CBM91
  LO739_02220 [UFM70033.1]
  LO739_07790 [UFM71079.1]
GH65
  LO739_12425 [UFM67677.1]
GH73
  LO739_00660 [UFM69744.1]
  LO739_08425 (FlgJ) [UFM71190.1]
GH77
  LO739_21145 (MalQ) [UFM69290.1]
GH78
  LO739_04685 [UFM70486.1]
GH88
  LO739_19185 [UFM68924.1]
GH102
  LO739_18335 (MltA) [UFM68767.1]
GH103
  LO739_17990 (MltB) [UFM68702.1]
GH105
  LO739_13945 [UFM67958.1]
GH108
  LO739_17145 [UFM68548.1]
GH127
  LO739_00630 [UFM69738.1]
GH154
  LO739_19195 [UFM68926.1]
GH186
  LO739_08270 (MdoG) [UFM71159.1]
  LO739_11565 [UFM67516.1]
GHnc
  LO739_14310 [UFM68023.1]
  LO739_23530 [UFM72061.1]
  LO739_24455 [UFM72161.1]
  LO739_08510 (YceG) [UFM71207.1]
GT1
  LO739_18200 [UFM68742.1]
GT2
  LO739_21450 [UFM69349.1]
  LO739_08275 (MdoH) [UFM71160.1]
  LO739_10215 (PgaC) [UFM71529.1]
  LO739_14825 (WcaA) [UFM68115.1]
  LO739_00450 [UFM69703.1]
  LO739_02630 [UFM70107.1]
  LO739_00430 [UFM69699.1]
  LO739_14710 [UFM68094.1]
  LO739_00500 [UFM69713.1]
  LO739_19600 (BcsA) [UFM69000.1]
  LO739_14715 [UFM71845.1]
  LO739_14805 (WcaE) [UFM68112.1]
  LO739_01505 [UFM69896.1]
GT2+GT2
  LO739_02655 [UFM70112.1]
GT4
  LO739_00460 [UFM69705.1]
  LO739_14750 (WcaL) [UFM68101.1]
  LO739_14705 [UFM68093.1]
  LO739_01515 [UFM69898.1]
  LO739_01510 [UFM69897.1]
  LO739_14780 (WcaI) [UFM68107.1]
  LO739_14695 [UFM68091.1]
  LO739_00465 [UFM69706.1]
GT5
  LO739_21185 (GlgA) [UFM69298.1]
GT9
  LO739_00470 (RfaQ) [UFM69707.1]
  LO739_00475 (RfaC) [UFM69708.1]
  LO739_00480 (RfaF) [UFM69709.1]
GT19
  LO739_03895 (LpxB) [UFM70345.1]
GT20
  LO739_14065 (OtsA) [UFM67981.1]
GT26
  LO739_21930 (RffM) [UFM69434.1]
GT28
  LO739_03480 (MurG) [UFM70263.1]
GT30
  LO739_00435 (WaaA) [UFM69700.1]
GT35
  LO739_21180 (GlgP) [UFM69297.1]
  LO739_21150 (MalP) [UFM69291.1]
GT41
  LO739_14330 [UFM68027.1]
GT51
  LO739_21050 (MrcA) [UFM69272.1]
  LO739_20185 (MtgA) [UFM71884.1]
  LO739_03740 (MrcB) [UFM70314.1]
  LO739_16520 (PbpC) [UFM71855.1]
GT56
  LO739_21940 [UFM69436.1]
GT107+GT107
  LO739_02600 [UFM70101.1]
GT119
  LO739_03475 (FtsW) [UFM70262.1]
  LO739_06015 (MrdB) [UFM70747.1]
GT120
  LO739_21935 (WzyE) [UFM69435.1]
GTnc
  LO739_02635 [UFM70108.1]
  LO739_02625 [UFM70106.1]
  LO739_14815 (WcaC) [UFM68114.1]
PL5
  LO739_10865 [UFM71653.1]
PL9
  LO739_22825 [UFM69596.1]
PL22
  LO739_18520 [UFM68801.1]
  LO739_18540 [UFM68805.1]
CE4+GH153
  LO739_10210 (PgaB) [UFM71528.1]
CE8
  LO739_06540 [UFM70836.1]
CE9
  LO739_06165 (NagA) [UFM70770.1]
CE11
  LO739_03510 (LpxC) [UFM70269.1]
AA10+CBM73
  LO739_02175 (GbpA) [UFM70024.1]
CBM34+GH13
  LO739_04920 (MalZ) [UFM70533.1]
CBM48+GH13
  LO739_10840 (GlgX) [UFM71648.1]
  LO739_21195 (GlgX) [UFM69300.1]
  LO739_10850 (TreZ) [UFM71650.1]
  LO739_21200 (GlgB) [UFM69301.1]
CBM50
  LO739_18605 [UFM68817.1]
  LO739_18095 (NlpD) [UFM68721.1]
  LO739_19175 (LysM) [UFM68922.1]
  LO739_13855 (MepM) [UFM67940.1]

The entry described above is Leclercia adecarboxylata SH19PE29.